7,8-dihydroneopterin triphosphate biosynthesis in Sphingobium indicum BiD32

Class: Cofactor biosynthesis. Proteins placed by automatic annotation (unreviewed entries).

Sub-pathway: 7,8-dihydroneopterin triphosphate from GTP
Step 1 of 1: GTP cyclohydrolase I (EC 3.5.4.16). Genes: folE (EBBID32_1190, N1MFQ2), folE (EBBID32_13540, N1MIF7), folE (EBBID32_38040, N1MVV0)
  GTP + H2O = 7,8-dihydroneopterin 3'-triphosphate + formate + H(+) [RHEA:17473]
